ABC transporters - Clostridium scindens
KEGG pathway csci02010
Organism: Clostridium scindens (Prokaryotes > Bacteria > Clostridia > Lachnoclostridium)
Projected from a reference pathway through KEGG orthologs, so not all of it need apply to this organism.
Class: Environmental Information Processing > Membrane transport

The ATP-binding cassette (ABC) transporters form one of the largest known protein families, and are widespread in bacteria, archaea, and eukaryotes. They couple ATP hydrolysis to active transport of a wide variety of substrates such as ions, sugars, lipids, sterols, peptides, proteins, and drugs. The structure of a prokaryotic ABC transporter usually consists of three components; typically two integral membrane proteins each having six transmembrane segments, two peripheral proteins that bind and hydrolyze ATP, and a periplasmic (or lipoprotein) substrate-binding protein. Many of the genes for the three components form operons as in fact observed in many bacterial and archaeal genomes. On the other hand, in a typical eukaryotic ABC transporter, the membrane spanning protein and the ATP-binding protein are fused, forming a multi-domain protein with the membrane-spanning domain (MSD) and the nucleotide-binding domain (NBD).

## Interactions and regulation (reference wiring, genes placed by orthology)
* Key: -> activation, -| inhibition, => induced expression, =| repressed expression, --- binding, -+- dissociation, ..> indirect effect, -/- lost interaction, ... state change.
* Orthophosphate is linked to the complex of pstB3 + pstA + pstC1 + pstS2 (relation type not given)
* Tungstate is linked to the complex of tupC + tupB + tupA (relation type not given)
* L-Glutamine is linked to the complex of artM + tcyB_2 + glnH (relation type not given)
* Lipopolysaccharide is linked to the complex of tagH + kpsM (relation type not given)
* Sodium cation is linked to the complex of natA_2 + natB (relation type not given)
* Spermidine/Putrescine is linked to the complex of potA + potB + potD (relation type not given)
* Molybdate is linked to the complex of fbpC2 + modB + modA (relation type not given)
* Lipoprotein is linked to HDCHBGLK_02498 [lolC_E_F] (relation type not given)
* L-Arginine/L-Lysine/L-Histidine is linked to the complex of artP + artQ + glnQ_1 (relation type not given)
* S-Methyl-L-cysteine is linked to the complex of yxeO_1/yxeO_2 + yxeN + yxeM (relation type not given)
* Ciprofloxacin/Norfloxacin/Moxifloxacin is linked to the complex of HDCHBGLK_03526 [fluoroquinolone transport system ATP-binding protein] + HDCHBGLK_03527 [fluoroquinolone transport system permease protein] + HDCHBGLK_03528 [fluoroquinolone transport system permease protein] (relation type not given)
* Maltose/Maltodextrin is linked to ugpC group (ugpC, sugC_1, sugC_2, sugC_3) (relation type not given)
* Galactose oligosaccharide/Cyclomaltodextrin/Maltodextrin is linked to ugpC group (relation type not given)
* Bacitracin is linked to the complex of yxdL_3 + yxdM (relation type not given)
* Melibiose/Raffinose/Isomaltotriose is linked to the complex of ugpC group + sugB_2 + araP_1 + HDCHBGLK_01381 [msmE]/HDCHBGLK_01969 [msmE] (relation type not given)
* Lactose/L-Arabinose is linked to the complex of lacG + lacF_3 + lacE_1 (relation type not given)
* Mannitol/D-Sorbitol is linked to ugpC group (relation type not given)
* D-Methionine is linked to the complex of metN + metI + metQ (relation type not given)
* Sucrose/Maltose/alpha,alpha-Trehalose is linked to ugpC group (relation type not given)
* Oligopeptide is linked to the complex of oppF_1/oppF_2/oppF_3 + oppD_1/oppD_2/oppD_3 (relation type not given)
* Cellobiose is linked to ugpC group (relation type not given)
* alpha-1,5-L-Arabinobiose/alpha-1,5-L-Arabinotriose/alpha-1,5-L-Arabinotetraose is linked to ugpC group (relation type not given)
* Chitobiose is linked to ugpC group (relation type not given)
* D-Glucose/D-Mannose is linked to ugpC group (relation type not given)
* Methyl beta-D-galactoside is linked to the complex of mglA_3 + mglC + mglB_1/mglB_2 (relation type not given)
* AI-2/D-Ribose/D-Xylose is linked to the complex of rbsA_1/mglA_2 + rbsC_2/rbsC_3 + alsB group (alsB, yphF, rbsB_3, HDCHBGLK_01392 [rbsB]) (relation type not given)
* Cobalt ion is linked to the complex of cbiQ + cbiM + cbiO + cbiN (relation type not given)
* Nickel is linked to the complex of cbiQ + cbiM + cbiO (relation type not given)
* Biotin is linked to bioY2 (relation type not given)
* Erythritol is linked to the complex of rbsA_2 + rbsC_4 + rbsB_1 (relation type not given)
* Biotin is linked to the complex of ecfT_1 group (ecfT_1, ecfT_2, ykoC, ecfT_3) + ecfA1_1/ecfA1_3 + bioY2 + ecfA2_1/ecfA2_2 (relation type not given)
* myo-Inositol is linked to the complex of mglA_1 + rbsC_1 + thpA (relation type not given)

## Genes
* tupA (HDCHBGLK_01924): Tungstate-binding protein TupA [K05772]
* tupB (HDCHBGLK_01925): Tungstate uptake system permease protein TupB [K05773]
* tupC (HDCHBGLK_01926): Tungstate uptake system ATP-binding protein TupC [K06857; EC 7.3.2.6]
* modA (HDCHBGLK_01998): Molybdate-binding periplasmic protein [K02020]
* modB (HDCHBGLK_01999): Molybdenum transport system permease protein ModB [K02018]
* fbpC2 (HDCHBGLK_02000): Fe(3+) ions import ATP-binding protein FbpC 2 [K02017; EC 7.3.2.5]
* potD (HDCHBGLK_02813): Spermidine/putrescine-binding periplasmic protein [K11069, K11070]
* potB (HDCHBGLK_02814): Spermidine/putrescine transport system permease protein PotB [K11071]
* potA (HDCHBGLK_02815): Spermidine/putrescine import ATP-binding protein PotA [K11072; EC 7.6.2.11]
* ugpC (HDCHBGLK_00758): sn-glycerol-3-phosphate import ATP-binding protein UgpC [K10112; EC 7.5.2.-]
* sugC_1 (HDCHBGLK_00759): Trehalose import ATP-binding protein SugC [K10112; EC 7.5.2.-]
* sugC_2 (HDCHBGLK_01004): Trehalose import ATP-binding protein SugC [K10112; EC 7.5.2.-]
* sugC_3 (HDCHBGLK_01513): Trehalose import ATP-binding protein SugC [K10112; EC 7.5.2.-]
* HDCHBGLK_01381: hypothetical protein [K10117]
* HDCHBGLK_01969: hypothetical protein [K10117]
* araP_1 (HDCHBGLK_01382): L-arabinose transport system permease protein AraP [K10118]
* sugB_2 (HDCHBGLK_01383): Trehalose transport system permease protein SugB [K10119]
* lacE_1 (HDCHBGLK_02015): Lactose-binding protein [K10188]
* lacF_3 (HDCHBGLK_02016): Lactose transport system permease protein LacF [K10189]
* lacG (HDCHBGLK_02017): Lactose transport system permease protein LacG [K10190]
* alsB (HDCHBGLK_00486): D-allose-binding periplasmic protein [K10439]
* yphF (HDCHBGLK_00693): ABC transporter periplasmic-binding protein YphF [K10439]
* HDCHBGLK_01392: hypothetical protein [K10439]
* rbsB_3 (HDCHBGLK_02798): Ribose import binding protein RbsB [K10439]
* rbsC_2 (HDCHBGLK_00488): Ribose import permease protein RbsC [K10440]
* rbsC_3 (HDCHBGLK_00691): Ribose import permease protein RbsC [K10440]
* rbsA_1 (HDCHBGLK_00489): Ribose import ATP-binding protein RbsA [K10441; EC 7.5.2.7]
* mglA_2 (HDCHBGLK_00692): Galactose/methyl galactoside import ATP-binding protein MglA [K10441; EC 7.5.2.7]
* rbsD (HDCHBGLK_00801): D-ribose pyranase [K06726; EC 5.4.99.62]
* mglB_1 (HDCHBGLK_00933): D-galactose-binding periplasmic protein [K10540]
* mglB_2 (HDCHBGLK_00939): D-galactose-binding periplasmic protein [K10540]
* mglC (HDCHBGLK_00937): Galactoside transport system permease protein MglC [K10541]
* mglA_3 (HDCHBGLK_00938): Galactose/methyl galactoside import ATP-binding protein MglA [K10542; EC 7.5.2.11]
* rbsB_1 (HDCHBGLK_00805): Ribose import binding protein RbsB [K17202]
* rbsC_4 (HDCHBGLK_00802): Ribose import permease protein RbsC [K17203]
* rbsA_2 (HDCHBGLK_00803): Ribose import ATP-binding protein RbsA [K17204]
* thpA (HDCHBGLK_00413): D-threitol-binding protein [K17213]
* rbsC_1 (HDCHBGLK_00414): Ribose import permease protein RbsC [K17214]
* mglA_1 (HDCHBGLK_00415): Galactose/methyl galactoside import ATP-binding protein MglA [K17215]
* pstS2 (HDCHBGLK_01587): Phosphate-binding protein PstS 2 [K02040]
* pstC1 (HDCHBGLK_01588): Phosphate transport system permease protein PstC 1 [K02037]
* pstA (HDCHBGLK_01589): Phosphate transport system permease protein PstA [K02038]
* pstB3 (HDCHBGLK_01590): Phosphate import ATP-binding protein PstB 3 [K02036; EC 7.3.2.1]
* glnH (HDCHBGLK_02888): Glutamine-binding periplasmic protein [K10036]
* tcyB_2 (HDCHBGLK_02889): L-cystine transport system permease protein TcyB [K10037]
* artM (HDCHBGLK_02890): Arginine transport ATP-binding protein ArtM [K10038; EC 7.4.2.1]
* yxeM (HDCHBGLK_01419): putative amino-acid-binding protein YxeM [K16961]
* yxeN (HDCHBGLK_01420): putative amino-acid permease protein YxeN [K16962]
* yxeO_1 (HDCHBGLK_01421): putative amino-acid import ATP-binding protein YxeO [K16963]
* yxeO_2 (HDCHBGLK_01947): putative amino-acid import ATP-binding protein YxeO [K16963]
* artP (HDCHBGLK_00493): Arginine-binding extracellular protein ArtP [K23059]
* artQ (HDCHBGLK_00492): Arginine transport system permease protein ArtQ [K17077]
* glnQ_1 (HDCHBGLK_00491): Glutamine transport ATP-binding protein GlnQ [K23060; EC 7.4.2.1]
* metQ (HDCHBGLK_02278): D-methionine-binding lipoprotein MetQ [K02073]
* metI (HDCHBGLK_02280): D-methionine transport system permease protein MetI [K02072]
* metN (HDCHBGLK_02279): Methionine import ATP-binding protein MetN [K02071]
* oppD_1 (HDCHBGLK_00614): Oligopeptide transport ATP-binding protein OppD [K15583]
* oppD_2 (HDCHBGLK_00943): Oligopeptide transport ATP-binding protein OppD [K15583]
* oppD_3 (HDCHBGLK_01706): Oligopeptide transport ATP-binding protein OppD [K15583]
* oppF_1 (HDCHBGLK_00613): Oligopeptide transport ATP-binding protein OppF [K10823]
* oppF_2 (HDCHBGLK_00944): Oligopeptide transport ATP-binding protein OppF [K10823]
* oppF_3 (HDCHBGLK_01707): Oligopeptide transport ATP-binding protein OppF [K10823]
* cbiN (HDCHBGLK_00105): Cobalt transport protein CbiN [K02009]
* cbiM (HDCHBGLK_00106): Cobalt transport protein CbiM [K02007]
* cbiQ (HDCHBGLK_00104): Cobalt transport protein CbiQ [K02008]
* cbiO (HDCHBGLK_00103): Cobalt import ATP-binding protein CbiO [K02006]
* bioY2 (HDCHBGLK_00998): Biotin transporter BioY2 [K03523]
* ecfT_1 (HDCHBGLK_00207): Energy-coupling factor transporter transmembrane protein EcfT [K16785]
* ecfT_2 (HDCHBGLK_00874): Energy-coupling factor transporter transmembrane protein EcfT [K16785]
* ykoC (HDCHBGLK_00948): Putative HMP/thiamine permease protein YkoC [K16785]
* ecfT_3 (HDCHBGLK_01089): Energy-coupling factor transporter transmembrane protein EcfT [K16785]
* ecfA1_1 (HDCHBGLK_00209): Energy-coupling factor transporter ATP-binding protein EcfA1 [K16786; EC 7.-.-.-]
* ecfA1_3 (HDCHBGLK_00947): Energy-coupling factor transporter ATP-binding protein EcfA1 [K16786; EC 7.-.-.-]
* ecfA2_1 (HDCHBGLK_00208): Energy-coupling factor transporter ATP-binding protein EcfA2 [K16787; EC 7.-.-.-]
* ecfA2_2 (HDCHBGLK_00946): Energy-coupling factor transporter ATP-binding protein EcfA2 [K16787; EC 7.-.-.-]
* kpsM (HDCHBGLK_03633): Polysialic acid transport protein KpsM [K09690]
* tagH (HDCHBGLK_03632): Teichoic acids export ATP-binding protein TagH [K09691; EC 7.5.2.14]
* natB (HDCHBGLK_00263): ABC transporter permease protein NatB [K09696]
* natA_2 (HDCHBGLK_00264): ABC transporter ATP-binding protein NatA [K09697; EC 7.2.2.4]
* HDCHBGLK_00620: hypothetical protein [K20460]
* HDCHBGLK_00619: hypothetical protein [K20461]
* ybhF (HDCHBGLK_00621): putative ABC transporter ATP-binding protein YbhF [K20459]
* HDCHBGLK_02892: hypothetical protein [K20491]
* HDCHBGLK_02893: hypothetical protein [K20492]
* yxlF_8 (HDCHBGLK_02891): putative ABC transporter ATP-binding protein YxlF [K20490]
* HDCHBGLK_02498: hypothetical protein [K09808]
* HDCHBGLK_03528: hypothetical protein [K16905]
* HDCHBGLK_03527: hypothetical protein [K16906]
* HDCHBGLK_03526: Fluoroquinolones export ATP-binding protein [K16907; EC 7.6.2.-]
* yxdM (HDCHBGLK_02768): ABC transporter permease protein YxdM [K19084]
* yxdL_3 (HDCHBGLK_02767): ABC transporter ATP-binding protein YxdL [K19083]
* ftsX (HDCHBGLK_02204): Cell division protein FtsX [K09811]
* ftsE (HDCHBGLK_02203): Cell division ATP-binding protein FtsE [K09812]
* HDCHBGLK_00726: hypothetical protein [K16919]
* ytrB_1 (HDCHBGLK_00727): ABC transporter ATP-binding protein YtrB [K16921]
* irtA_1 (HDCHBGLK_00872): Iron import ATP-binding/permease protein IrtA [K14698; EC 7.-.-.-]
* irtA_2 (HDCHBGLK_00879): Iron import ATP-binding/permease protein IrtA [K14698; EC 7.-.-.-]
* HDCHBGLK_01087: putative ABC transporter ATP-binding protein [K14698; EC 7.-.-.-]
* HDCHBGLK_00871: putative ABC transporter ATP-binding protein [K14699; EC 7.-.-.-]
* HDCHBGLK_00878: Putative multidrug export ATP-binding/permease protein [K14699; EC 7.-.-.-]
* HDCHBGLK_01086: Putative multidrug export ATP-binding/permease protein [K14699; EC 7.-.-.-]
* yheI (HDCHBGLK_01686): putative multidrug resistance ABC transporter ATP-binding/permease protein YheI [K18889]
* HDCHBGLK_01685: putative ABC transporter ATP-binding protein [K18890]
* HDCHBGLK_02293: putative ABC transporter ATP-binding protein [K18887]
* HDCHBGLK_02294: putative ABC transporter ATP-binding protein [K18888]
* yheS (HDCHBGLK_02141): putative ABC transporter ATP-binding protein YheS [K19350]
